Phospholipid metabolism in Corynebacterium flavescens

Class: Lipid metabolism. Proteins placed by automatic annotation (unreviewed entries).

Other members. Genes: CFLV_07460 (A0A1L7CMG1)
